Pathway: Ether lipid metabolism - Microbulbifer pacificus
KEGG pathway mpaf00565
Organism: Microbulbifer pacificus (Prokaryotes > Bacteria > other Gammaproteobacteria > Microbulbifer)
Genes are placed on KEGG's reference pathway by orthology. The organism may not use every step.
Class: Metabolism > Lipid metabolism

## Reactions
  O-1-Alk-1-enyl-2-acyl-sn-glycero-3-phosphoethanolamine => 1-(1-Alkenyl)-sn-glycero-3-phosphoethanolamine. O-1-Alk-1-enyl-2-acyl-sn-glycero-3-phosphoethanolamine + H2O <=> 1-(1-Alkenyl)-sn-glycero-3-phosphoethanolamine + Carboxylate (R07379, EC 3.1.1.4). Catalysed by phospholipase A1/A2: R5R33_14700.
  1-Radyl-2-acyl-sn-glycero-3-phosphocholine => 1-Organyl-2-lyso-sn-glycero-3-phosphocholine. 1-Radyl-2-acyl-sn-glycero-3-phosphocholine + H2O <=> 1-Organyl-2-lyso-sn-glycero-3-phosphocholine + Carboxylate (R07387, EC 3.1.1.4). Catalysed by phospholipase A1/A2: R5R33_14700.
